A KEGG organism pathway
Organism: Corynebacterium doosanense (Prokaryotes > Bacteria > Actinomycetota > Corynebacterium)
Derived from the reference map by orthology, which does not show that the pathway is active here.

Genes
* CDOO_03770: DNA helicase II [K03657; EC 5.6.2.4]
* CDOO_03785: ATP-dependent DNA helicase [K03657; EC 5.6.2.4]
* CDOO_04210: ATP-dependent DNA helicase PcrA [K03657; EC 5.6.2.4]
* CDOO_04915: exodeoxyribonuclease VII large subunit [K03601; EC 3.1.11.6]
* CDOO_04910: exodeoxyribonuclease VII small subunit [K03602; EC 3.1.11.6]
* CDOO_10780: single-stranded DNA-binding protein [K03111]
* CDOO_12930: single-stranded DNA-binding protein [K03111]
* CDOO_09295: DNA polymerase III subunit alpha [K02337; EC 2.7.7.7]
* CDOO_00015: DNA polymerase III subunit beta [K02338; EC 2.7.7.7]
* CDOO_01445: DNA polymerase III subunit gamma/tau [K02343; EC 2.7.7.7]
* CDOO_10345: hypothetical protein [K02340; EC 2.7.7.7]
* CDOO_01775: DNA polymerase III subunit delta' [K02341; EC 2.7.7.7]
* CDOO_00335: DNA polymerase III subunit epsilon [K02342; EC 2.7.7.7]
* CDOO_01515: DNA polymerase III subunit epsilon [K02342; EC 2.7.7.7]
* CDOO_06135: DNA polymerase III subunit epsilon [K02342; EC 2.7.7.7]
* CDOO_06400: DNA polymerase III subunit epsilon [K02342; EC 2.7.7.7]
* CDOO_09240: DNA polymerase III subunit epsilon [K02342; EC 2.7.7.7]
* CDOO_06155: DNA ligase [K01972; EC 6.5.1.2]

Name of this pathway: Mismatch repair - Corynebacterium doosanense
KEGG pathway cdo03430
Class: Genetic Information Processing > Replication and repair
